7,8-dihydroneopterin triphosphate biosynthesis in Cognatilysobacter lacus

Class: Cofactor biosynthesis. Proteins placed by automatic annotation (unreviewed entries).

Sub-pathway: 7,8-dihydroneopterin triphosphate from GTP
Step 1 of 1: GTP cyclohydrolase I (EC 3.5.4.16). Genes: folE (FW784_12670, A0A5D8YRD4), folE2 (FW784_02815, A0A5D8Z970)
  GTP + H2O = 7,8-dihydroneopterin 3'-triphosphate + formate + H(+) [RHEA:17473]
